A KEGG organism pathway
Organism: Malaciobacter marinus (Prokaryotes > Bacteria > Campylobacterota > Malaciobacter)
The steps and any description are KEGG's general ones. This genome's genes are matched to them by orthology.

## Reaction sequence 1
1. Acetyl-CoA <=> Acetyl phosphate. Acetyl-CoA + Orthophosphate <=> CoA + Acetyl phosphate (R00230, EC 2.3.1.8). Catalysed by phosphate acetyltransferase: pta (AMRN_0626).
2. Acetyl phosphate <=> Acetate. ATP + Acetate <=> ADP + Acetyl phosphate (R00315, EC 2.7.2.1). Catalysed by acetate kinase: ackA1 (AMRN_0625), ackA2 (AMRN_0627).

## Reaction sequence 2 (genes listed for only part of it)
1. Acetyl-CoA => Pyruvate. 2 Reduced ferredoxin + Acetyl-CoA + CO2 + 2 H+ <=> 2 Oxidized ferredoxin + Pyruvate + CoA (R01196, EC 1.2.7.1, 1.2.7.11). Catalysed by 2-oxoglutarate/2-oxoacid ferredoxin oxidoreductase subunit alpha: oorA (AMRN_1830); 2-oxoglutarate/2-oxoacid ferredoxin oxidoreductase subunit beta: oorB (AMRN_1831); pyruvate-ferredoxin/flavodoxin oxidoreductase: por (AMRN_0211). Alternatively: Pyruvate + CoA + Oxidized flavodoxin <=> Acetyl-CoA + CO2 + Reduced flavodoxin (R10866, EC 1.2.8.1). Catalysed by pyruvate-ferredoxin/flavodoxin oxidoreductase: por.
2. Pyruvate => Phosphoenolpyruvate. Reaction R00199 or R00206. No gene is listed for this step.
3. Phosphoenolpyruvate => Oxaloacetate. Reaction R00345. No gene is listed for this step.
- Alternative to steps 2-3: Pyruvate => Oxaloacetate. ATP + Pyruvate + HCO3- <=> ADP + Orthophosphate + Oxaloacetate (R00344, EC 6.4.1.1). Catalysed by pyruvate carboxylase subunit A: pycA (AMRN_1058); pyruvate carboxylase subunit B: oadA (AMRN_1364).
4. Oxaloacetate => (S)-Malate. (S)-Malate + NAD+ <=> Oxaloacetate + NADH + H+ (R00342, EC 1.1.1.37). Catalysed by malate dehydrogenase: mdh (AMRN_1752).
5. (S)-Malate <=> Fumarate. (S)-Malate <=> Fumarate + H2O (R01082, EC 4.2.1.2). Catalysed by fumarate hydratase, class I: fumA1 (AMRN_1286), fumA2 (AMRN_2614); fumarate hydratase, class II: fumC (AMRN_1284).
6. Fumarate <=> Succinate. Quinone + Succinate <=> Hydroquinone + Fumarate (R02164, EC 1.3.5.1). Catalysed by succinate dehydrogenase flavoprotein subunit: frdA1 (AMRN_2381), frdA2 (AMRN_2571); succinate dehydrogenase iron-sulfur subunit: frdB1 (AMRN_2382), frdB2 (AMRN_2570); succinate dehydrogenase subunit C: frdC1 (AMRN_2380), frdC2 (AMRN_2572).
7. Succinate => Succinyl-CoA. ATP + Succinate + CoA <=> ADP + Orthophosphate + Succinyl-CoA (R00405, EC 6.2.1.5). Catalysed by succinyl-CoA synthetase alpha subunit: sucD (AMRN_2398); succinyl-CoA synthetase beta subunit: sucC (AMRN_2397).
8. Succinyl-CoA => 2-Oxoglutarate. 2 Reduced ferredoxin + Succinyl-CoA + CO2 + 2 H+ <=> 2 Oxidized ferredoxin + 2-Oxoglutarate + CoA (R01197, EC 1.2.7.11, 1.2.7.3). Catalysed by 2-oxoglutarate/2-oxoacid ferredoxin oxidoreductase subunit alpha: oorA; 2-oxoglutarate/2-oxoacid ferredoxin oxidoreductase subunit beta: oorB; 2-oxoglutarate ferredoxin oxidoreductase subunit delta: oorD (AMRN_1829); 2-oxoglutarate ferredoxin oxidoreductase subunit gamma: oorC (AMRN_1832).
9. 2-Oxoglutarate => Isocitrate. Isocitrate + NADP+ <=> 2-Oxoglutarate + CO2 + NADPH + H+ (R00267, EC 1.1.1.42). Catalysed by isocitrate dehydrogenase: icd (AMRN_1617).
10. Isocitrate => cis-Aconitate. Isocitrate <=> cis-Aconitate + H2O (R01900, EC 4.2.1.3). Catalysed by aconitate hydratase 2 / 2-methylisocitrate dehydratase: acnB (AMRN_1092).
11. cis-Aconitate => Citrate. Citrate <=> cis-Aconitate + H2O (R01325, EC 4.2.1.3). Catalysed by aconitate hydratase 2 / 2-methylisocitrate dehydratase: acnB.
12. Citrate => (3S)-Citryl-CoA. Reaction R01322. No gene is listed for this step.
13. (3S)-Citryl-CoA => Oxaloacetate + Acetyl-CoA. Reaction R00354. No gene is listed for this step.

## Further reactions
- Acetyl-CoA => Malonyl-CoA. ATP + Acetyl-CoA + HCO3- <=> ADP + Orthophosphate + Malonyl-CoA (R00742, EC 6.4.1.2). Catalysed by acetyl-CoA carboxylase, biotin carboxylase subunit: accC (AMRN_0065); acetyl-CoA carboxylase carboxyl transferase subunit alpha: accA (AMRN_0379); acetyl-CoA carboxylase carboxyl transferase subunit beta: accD (AMRN_0582); acetyl-CoA carboxylase biotin carboxyl carrier protein: accB (AMRN_0066).
- L-erythro-3-Methylmalyl-CoA => 2-Methylfumaryl-CoA. L-erythro-3-Methylmalyl-CoA <=> 2-Methylfumaryl-CoA + H2O (R05076, EC 4.2.1.148). Catalysed by 2-methylfumaryl-CoA hydratase: AMRN_1288.
- 10-Formyltetrahydrofolate => 5,10-Methenyltetrahydrofolate. 5,10-Methenyltetrahydrofolate + H2O <=> 10-Formyltetrahydrofolate + H+ (R01655, EC 3.5.4.9). Catalysed by methylenetetrahydrofolate dehydrogenase (NADP+) / methenyltetrahydrofolate cyclohydrolase: folD (AMRN_0839).
- 5,10-Methenyltetrahydrofolate => 5,10-Methylenetetrahydrofolate. 5,10-Methylenetetrahydrofolate + NADP+ <=> 5,10-Methenyltetrahydrofolate + NADPH (R01220, EC 1.5.1.5). Catalysed by methylenetetrahydrofolate dehydrogenase (NADP+) / methenyltetrahydrofolate cyclohydrolase: folD.
- Acetate => Acetyl-CoA. ATP + Acetate + CoA <=> AMP + Diphosphate + Acetyl-CoA (R00235, EC 6.2.1.1). Catalysed by acetyl-CoA synthetase: AMRN_1289.

The pathway described above: Carbon fixation pathways in prokaryotes - Malaciobacter marinus
KEGG pathway amar00720
Class: Metabolism > Energy metabolism

Carbon fixation is an important pathway for autotrophs living in various environments. Plants and cyanobacteria fix CO2 as organic compounds using solar energy mainly by the reductive pentose phosphate cycle (also called Calvin cycle, Calvin-Benson cycle, or Calvin-Benson-Bassham cycle). There are, at least, five additional carbon fixation pathways known to exist in autotrophic bacteria and archaea, which differ in reducing compounds, energy source, and oxygen sensitivity of enzymes. (i) The reductive citric acid cycle (Arnon-Buchanan cycle) is found in microaerophiles and anaerobes, such as green sulfur bacteria. In one complete turn of this cycle, four molecules of CO2 are fixed by the enzymes that are sensitive to oxygen, resulting in the production of one molecule of oxaloacetate, which is itself an intermediate of the cycle. (ii) The reductive acetyl-CoA pathway (Wood-Ljungdahl pathway) is found in strictly anaerobic bacteria and archaea (Proteobacteria, Planctomycetes, Spirochaetes, and Euryarchaeota), some of which are methane-forming. A bifunctional enzyme, carbon monoxide dehydrogenase/acetyl-CoA synthase, catalyzes the reactions from CO2 to CO and from CO2 to a methyl group, and then to generate acetyl-CoA. (iii) The 3-hydroxypropionate bicycle is found in some green non-sulphur bacteria of the family Chloroflexaceae. In one complete turn of this bicycle, three molecules of bicarbonate are converted into one molecule of pyruvate. In addition, this bicycle provides the secondary benefit of useful intermediates for biosynthesis: acetyl-CoA, glyoxylate, and succinyl-CoA. (iv) The hydroxypropionate-hydroxybutyrate cycle is found in aerobic Crenarchaeota, Acidianus, Metallosphaera, and Sulfolobales. Some of the intermediates and the carboxylation reactions are the same as in the 3-hydroxypropionate bicycle. One complete turn of this cycle generates two molecules of acetyl-CoA, one of which is reutilized in the the cycle and the other is removed for cell material biosynthesis. (v) The dicarboxylate-hydroxybutyrate cycle was named after its intermediates: succinate (a kind of dicarboxylate) and hydroxybutyrate. This cycle has been found only in Ignicoccus hospitals, a strictly anaerobic hyperthermophilic archaea. Recent genome study suggests that this cycle may exist in Desulfurococcales (to which Ignicoccus belongs) and Thermoproteales (a taxon close to the origin of archaea). The first half of the cycle, from acetyl-CoA to succinate-CoA, corresponds to the reductive citric acid cycle and the latter half of the cycle, from succinate-CoA to two molecules of acetyl-CoA, corresponds to the hydroxypropionate-hydroxybutyrate cycle.

## Modules complete in this genome
- Phosphate acetyltransferase-acetate kinase pathway, acetyl-CoA => acetate (M00579)
